A KEGG organism pathway
Organism: Rhodococcus sp. 008 (Prokaryotes > Bacteria > Actinomycetota > Rhodococcus)
Derived from the reference map by orthology, which does not show that the pathway is active here.

Reaction sequence 1:
Step 1: D-Fructose 6-phosphate => D-Glucosamine 6-phosphate. L-Glutamine + D-Fructose 6-phosphate <=> L-Glutamate + D-Glucosamine 6-phosphate (R00768, EC 2.6.1.16). Catalysed by glutamine---fructose-6-phosphate transaminase (isomerizing): AOT96_19975.
Step 2: D-Glucosamine 6-phosphate <=> alpha-D-Glucosamine 1-phosphate. alpha-D-Glucosamine 1-phosphate <=> D-Glucosamine 6-phosphate (R02060, EC 5.4.2.10). Catalysed by phosphoglucosamine mutase: AOT96_19955.
Step 3: alpha-D-Glucosamine 1-phosphate => N-Acetyl-alpha-D-glucosamine 1-phosphate. Acetyl-CoA + alpha-D-Glucosamine 1-phosphate <=> CoA + N-Acetyl-alpha-D-glucosamine 1-phosphate (R05332, EC 2.3.1.157). Catalysed by bifunctional UDP-N-acetylglucosamine pyrophosphorylase / glucosamine-1-phosphate N-acetyltransferase: glmU (AOT96_01750).
Step 4: N-Acetyl-alpha-D-glucosamine 1-phosphate => UDP-N-acetyl-alpha-D-glucosamine. UTP + N-Acetyl-alpha-D-glucosamine 1-phosphate <=> Diphosphate + UDP-N-acetyl-alpha-D-glucosamine (R00416, EC 2.7.7.23). Catalysed by bifunctional UDP-N-acetylglucosamine pyrophosphorylase / glucosamine-1-phosphate N-acetyltransferase: glmU.
Step 5: UDP-N-acetyl-alpha-D-glucosamine => UDP-N-acetyl-3-(1-carboxyvinyl)-D-glucosamine. Phosphoenolpyruvate + UDP-N-acetyl-alpha-D-glucosamine <=> UDP-N-acetyl-3-(1-carboxyvinyl)-D-glucosamine + Orthophosphate (R00660, EC 2.5.1.7). Catalysed by UDP-N-acetylglucosamine 1-carboxyvinyltransferase: AOT96_29985.
Step 6: UDP-N-acetyl-3-(1-carboxyvinyl)-D-glucosamine => UDP-N-acetylmuramate. UDP-N-acetylmuramate + NAD+ <=> UDP-N-acetyl-3-(1-carboxyvinyl)-D-glucosamine + NADH + H+ (R03191, EC 1.3.1.98). Catalysed by UDP-N-acetylmuramate dehydrogenase: murB (AOT96_18490). Alternatively: UDP-N-acetylmuramate + NADP+ <=> UDP-N-acetyl-3-(1-carboxyvinyl)-D-glucosamine + NADPH + H+ (R03192, EC 1.3.1.98). Catalysed by UDP-N-acetylmuramate dehydrogenase: murB.

Reaction sequence 2:
Step 1: alpha-D-Glucose => alpha-D-Glucose 6-phosphate. ATP + alpha-D-Glucose <=> ADP + alpha-D-Glucose 6-phosphate (R01786, EC 2.7.1.2). Catalysed by glucokinase: AOT96_15115, AOT96_15860, AOT96_27890. Alternatively: Polyphosphate + alpha-D-Glucose <=> Polyphosphate + alpha-D-Glucose 6-phosphate (R02189, EC 2.7.1.63). Catalysed by polyphosphate glucokinase: AOT96_24405.
Step 2: alpha-D-Glucose 6-phosphate <=> D-Glucose 1-phosphate. D-Glucose 1-phosphate <=> alpha-D-Glucose 6-phosphate (R00959, EC 5.4.2.2). Catalysed by phosphoglucomutase: AOT96_21730.
Step 3: D-Glucose 1-phosphate <=> UDP-glucose. UTP + D-Glucose 1-phosphate <=> Diphosphate + UDP-glucose (R00289, EC 2.7.7.9). Catalysed by UTP--glucose-1-phosphate uridylyltransferase: AOT96_02160, AOT96_16980.

Reaction sequence 3:
Step 1: D-Fructose 6-phosphate <=> D-Mannose 6-phosphate. D-Mannose 6-phosphate <=> D-Fructose 6-phosphate (R00772, EC 5.3.1.8). Catalysed by mannose-6-phosphate isomerase: AOT96_21160.
Step 2: D-Mannose 6-phosphate <=> D-Mannose 1-phosphate (R01818, EC 5.4.2.8). Catalysed by phosphomannomutase: AOT96_20725, manB (AOT96_21150).
Step 3: D-Mannose 1-phosphate <=> GDP-mannose. GTP + D-Mannose 1-phosphate <=> Diphosphate + GDP-mannose (R00885, EC 2.7.7.13). Catalysed by mannose-1-phosphate guanylyltransferase: AOT96_21110.

Reaction sequence 4:
Step 1: alpha-D-Galactose => alpha-D-Galactose 1-phosphate. ATP + alpha-D-Galactose <=> ADP + alpha-D-Galactose 1-phosphate (R01092, EC 2.7.1.6). Catalysed by galactokinase: AOT96_07895.
Step 2: alpha-D-Galactose 1-phosphate <=> UDP-alpha-D-galactose. UDP-glucose + alpha-D-Galactose 1-phosphate <=> D-Glucose 1-phosphate + UDP-alpha-D-galactose (R00955, EC 2.7.7.12). Catalysed by UDPglucose--hexose-1-phosphate uridylyltransferase: AOT96_07890.

Reaction sequence 5:
Step 1: UDP-glucose <=> UDP-alpha-D-galactose (R00291, EC 5.1.3.2). Catalysed by UDP-glucose 4-epimerase: AOT96_18655, AOT96_24320, AOT96_26600.
Step 2: UDP-alpha-D-galactose <=> UDP-alpha-D-galactofuranose (R00505, EC 5.4.99.9). Catalysed by UDP-galactopyranose mutase: AOT96_11635.

Further reactions:
  1,6-Anhydro-N-acetyl-beta-muramate => N-Acetylmuramic acid 6-phosphate. ATP + 1,6-Anhydro-N-acetyl-beta-muramate + H2O <=> ADP + N-Acetylmuramic acid 6-phosphate (R12755, EC 2.7.1.170). Catalysed by anhydro-N-acetylmuramic acid kinase: AOT96_16460.
  UDP-glucose => UDP-glucuronate. UDP-glucose + H2O + 2 NAD+ <=> UDP-glucuronate + 2 NADH + 2 H+ (R00286, EC 1.1.1.22). Catalysed by UDPglucose 6-dehydrogenase: AOT96_17055, AOT96_17110, AOT96_17125.
  D-Glucosamine 6-phosphate => D-Fructose 6-phosphate. D-Glucosamine 6-phosphate + H2O <=> D-Fructose 6-phosphate + Ammonia (R00765, EC 3.5.99.6). Catalysed by glucosamine-6-phosphate deaminase: AOT96_15135, AOT96_16475, AOT96_30265.
  N-Acetyl-D-mannosamine 6-phosphate <=> N-Acetyl-D-glucosamine 6-phosphate. N-Acetyl-D-glucosamine 6-phosphate <=> N-Acetyl-D-mannosamine 6-phosphate (R02087, EC 5.1.3.9). Catalysed by N-acylglucosamine-6-phosphate 2-epimerase: AOT96_15120.
  N-Acetyl-D-glucosamine 6-phosphate => D-Glucosamine 6-phosphate. N-Acetyl-D-glucosamine 6-phosphate + H2O <=> D-Glucosamine 6-phosphate + Acetate (R02059, EC 3.5.1.25). Catalysed by N-acetylglucosamine-6-phosphate deacetylase: AOT96_15130, AOT96_30270.
  N-Acetyl-D-glucosamine => N-Acetyl-D-glucosamine 6-phosphate. Protein N(pi)-phospho-L-histidine + N-Acetyl-D-glucosamine <=> Protein histidine + N-Acetyl-D-glucosamine 6-phosphate (R05199, EC 2.7.1.193). Catalysed by sugar PTS system EIIA component: AOT96_30295; N-acetylglucosamine PTS system EIICBA or EIICB component: AOT96_30285.
  Chitobiose => N-Acetyl-D-glucosamine. Chitobiose + H2O <=> 2 N-Acetyl-D-glucosamine (R00022, EC 3.2.1.52). Catalysed by beta-N-acetylhexosaminidase: AOT96_15910.
  N-Acetylmuramic acid 6-phosphate <=> N-Acetyl-D-glucosamine 6-phosphate. (R)-Lactate + N-Acetyl-D-glucosamine 6-phosphate <=> N-Acetylmuramic acid 6-phosphate + H2O (R08555, EC 4.2.1.126). Catalysed by N-acetylmuramic acid 6-phosphate etherase: AOT96_16470.
  N-Acetylmuramate => N-Acetylmuramic acid 6-phosphate. N-Acetylmuramate + Protein N(pi)-phospho-L-histidine <=> N-Acetylmuramic acid 6-phosphate + Protein histidine (R08559, EC 2.7.1.192). Catalysed by sugar PTS system EIIA component: AOT96_30295.
  alpha-D-Glucose 6-phosphate <=> beta-D-Fructose 6-phosphate (R02740, EC 5.3.1.9). Catalysed by glucose-6-phosphate isomerase: AOT96_02385.
  alpha-D-Glucose 6-phosphate <=> D-Fructose 6-phosphate (R13199, EC 5.3.1.9). Catalysed by glucose-6-phosphate isomerase: AOT96_02385.
  D-Glucose 1-phosphate <=> ADP-glucose. ATP + D-Glucose 1-phosphate <=> Diphosphate + ADP-glucose (R00948, EC 2.7.7.27). Catalysed by glucose-1-phosphate adenylyltransferase: AOT96_00980.
  D-Glucose 1-phosphate => dTDP-glucose. dTTP + D-Glucose 1-phosphate <=> Diphosphate + dTDP-glucose (R02328, EC 2.7.7.24). Catalysed by glucose-1-phosphate thymidylyltransferase: AOT96_11820.
  UDP-L-arabinose <=> UDP-L-arabinofuranose (R09009, EC 5.4.99.9). Catalysed by UDP-galactopyranose mutase: AOT96_11635.
  D-Fructose => D-Fructose 6-phosphate. ATP + D-Fructose <=> ADP + D-Fructose 6-phosphate (R00760, EC 2.7.1.4). Catalysed by fructokinase: AOT96_28470.
  D-Glucose => alpha-D-Glucose 6-phosphate. Protein N(pi)-phospho-L-histidine + D-Glucose <=> Protein histidine + alpha-D-Glucose 6-phosphate (R02738, EC 2.7.1.199). Catalysed by sugar PTS system EIIA component: AOT96_30295.

The pathway described above: Amino sugar and nucleotide sugar metabolism - Rhodococcus sp. 008
KEGG pathway rhod00520
Class: Metabolism > Glycan biosynthesis and metabolism

Modules complete in this genome:
  UDP-Glc biosynthesis, Glc => UDP-Glc (M00549)
  UDP-Gal biosynthesis, Gal => UDP-Gal (M00554)
  UDP-GlcNAc biosynthesis, prokaryotes, Fru-6P => UDP-GlcNAc (M00909)
  UDP-MurNAc biosynthesis, Fru-6P => UDP-MurNAc (M00995)
  UDP-Galf biosynthesis, UDP-Glc => UDP-Galf (M01004)
  GDP-Man biosynthesis, Fru-6P => GDP-Man (M01000)
